EMBL GEMs Pseudomonas anguilliseptica DSM 12111: Cell Envelope Biosynthesis
Organism: Pseudomonas anguilliseptica DSM 12111
130 reactions and 57 genes.
The model file names no subsystems; reactions are grouped by the subsystem or pathway that their identifiers have in BiGG, VMH, KEGG or MetaCyc, so a group may be only a fragment of its pathway.

1. 3-oxoacyl-[acyl-carrier-protein] reductase (n-C4:0) (3OAR40), EC 1.1.1.100
   Acetoacetyl-ACP + H+ + NADPH <=> (3R)-3-Hydroxyacyl-[acyl-carrier protein] + NADP+  (cytosol)
   Genes: WP_090376631.1 or WP_090378450.1 or WP_090382479.1 or WP_090387016.1 or WP_090387146.1 or WP_090387264.1

2. 3-hydroxyacyl-[acyl-carrier-protein] dehydratase (n-C4:0) (3HAD40), EC 4.2.1.58
   (3R)-3-Hydroxyacyl-[acyl-carrier protein] => But-2-enoyl-[acyl-carrier protein] + H2O  (cytosol)
   Genes: WP_090380635.1 or WP_090383257.1 or WP_090386203.1

3. Enoyl-[acyl-carrier-protein] reductase (NADH) (n-C4:0) (EAR40x), EC 2.3.1.-
   But-2-enoyl-[acyl-carrier protein] + H+ + NADH => Butyryl-ACP (n-C4:0ACP) + NAD+  (cytosol)
   Genes: WP_090255858.1 or WP_090380678.1

4. 3-oxoacyl-[acyl-carrier-protein] synthase (n-C6:0) (3OAS60), EC 2.3.1.86
   Butyryl-ACP (n-C4:0ACP) + H+ + Malonyl-[acyl-carrier protein] => 3-Oxohexanoyl-[acyl-carrier protein] + Acyl carrier protein + CO2  (cytosol)
   Genes: WP_090380139.1 or WP_090380603.1 or WP_090386200.1 or WP_090387263.1 or WP_090387583.1 or WP_090387708.1

5. 3-oxoacyl-[acyl-carrier-protein] reductase (n-C6:0) (3OAR60), EC 2.3.1.86
   3-Oxohexanoyl-[acyl-carrier protein] + H+ + NADPH <=> (R)-3-Hydroxyhexanoyl-[acyl-carrier protein] + NADP+  (cytosol)
   Genes: WP_090376631.1 or WP_090378450.1 or WP_090382479.1 or WP_090387016.1 or WP_090387146.1 or WP_090387264.1

6. 3-hydroxyacyl-[acyl-carrier-protein] dehydratase (n-C6:0) (3HAD60), EC 4.2.1.59
   (R)-3-Hydroxyhexanoyl-[acyl-carrier protein] => H2O + Trans-Hex-2-enoyl-[acyl-carrier protein]  (cytosol)
   Genes: WP_090380635.1 or WP_090383257.1 or WP_090386203.1

7. Enoyl-[acyl-carrier-protein] reductase (NADH) (n-C6:0) (EAR60x), EC 2.3.1.-
   H+ + NADH + Trans-Hex-2-enoyl-[acyl-carrier protein] => Hexanoyl-ACP (n-C6:0ACP) + NAD+  (cytosol)
   Genes: WP_090255858.1 or WP_090380678.1

8. 3-oxoacyl-[acyl-carrier-protein] synthase (n-C8:0) (3OAS80), EC 2.3.1.86
   H+ + Hexanoyl-ACP (n-C6:0ACP) + Malonyl-[acyl-carrier protein] => 3-Oxooctanoyl-[acyl-carrier protein] + Acyl carrier protein + CO2  (cytosol)
   Genes: WP_090380139.1 or WP_090380603.1 or WP_090386200.1 or WP_090387263.1 or WP_090387583.1 or WP_090387708.1

9. 3-oxoacyl-[acyl-carrier-protein] reductase (n-C8:0) (3OAR80), EC 2.3.1.86
   3-Oxooctanoyl-[acyl-carrier protein] + H+ + NADPH <=> (R)-3-Hydroxyoctanoyl-[acyl-carrier protein] + NADP+  (cytosol)
   Genes: WP_090376631.1 or WP_090378450.1 or WP_090382479.1 or WP_090387016.1 or WP_090387146.1 or WP_090387264.1

10. 3-hydroxyacyl-[acyl-carrier-protein] dehydratase (n-C8:0) (3HAD80), EC 4.2.1.59
   (R)-3-Hydroxyoctanoyl-[acyl-carrier protein] => H2O + Trans-Oct-2-enoyl-[acyl-carrier protein]  (cytosol)
   Genes: WP_090380635.1 or WP_090383257.1 or WP_090386203.1

11. Enoyl-[acyl-carrier-protein] reductase (NADH) (n-C8:0) (EAR80x), EC 2.3.1.-
   H+ + NADH + Trans-Oct-2-enoyl-[acyl-carrier protein] => NAD+ + Octanoyl-ACP (n-C8:0ACP)  (cytosol)
   Genes: WP_090255858.1 or WP_090380678.1

12. 3-oxoacyl-[acyl-carrier-protein] synthase (n-C10:0) (3OAS100), EC 2.3.1.86
   H+ + Malonyl-[acyl-carrier protein] + Octanoyl-ACP (n-C8:0ACP) => 3-Oxodecanoyl-[acyl-carrier protein] + Acyl carrier protein + CO2  (cytosol)
   Genes: WP_090380139.1 or WP_090380603.1 or WP_090386200.1 or WP_090387263.1 or WP_090387583.1 or WP_090387708.1

13. 3-oxoacyl-[acyl-carrier-protein] reductase (n-C10:0) (3OAR100), EC 2.3.1.86
   3-Oxodecanoyl-[acyl-carrier protein] + H+ + NADPH <=> (R)-3-Hydroxydecanoyl-[acyl-carrier protein] + NADP+  (cytosol)
   Genes: WP_090376631.1 or WP_090378450.1 or WP_090382479.1 or WP_090387016.1 or WP_090387146.1 or WP_090387264.1

14. 3-hydroxyacyl-[acyl-carrier-protein] dehydratase (n-C10:0) (3HAD100), EC 4.2.1.59
   (R)-3-Hydroxydecanoyl-[acyl-carrier protein] => H2O + Trans-Dec-2-enoyl-[acyl-carrier protein]  (cytosol)
   Genes: WP_090380635.1 or WP_090383257.1 or WP_090386203.1

15. Enoyl-[acyl-carrier-protein] reductase (NADH) (n-C10:0) (EAR100x), EC 2.3.1.-
   H+ + NADH + Trans-Dec-2-enoyl-[acyl-carrier protein] => Decanoyl-ACP (n-C10:0ACP) + NAD+  (cytosol)
   Genes: WP_090255858.1 or WP_090380678.1

16. 3-oxoacyl-[acyl-carrier-protein] synthase (n-C12:0) (3OAS120), EC 2.3.1.86
   Decanoyl-ACP (n-C10:0ACP) + H+ + Malonyl-[acyl-carrier protein] => 3-Oxododecanoyl-[acyl-carrier protein] + Acyl carrier protein + CO2  (cytosol)
   Genes: WP_090380139.1 or WP_090380603.1 or WP_090386200.1 or WP_090387263.1 or WP_090387583.1 or WP_090387708.1

17. 3-oxoacyl-[acyl-carrier-protein] reductase (n-C12:0) (3OAR120), EC 2.3.1.86
   3-Oxododecanoyl-[acyl-carrier protein] + H+ + NADPH <=> (R)-3-Hydroxydodecanoyl-[acyl-carrier protein] + NADP+  (cytosol)
   Genes: WP_090376631.1 or WP_090378450.1 or WP_090382479.1 or WP_090387016.1 or WP_090387146.1 or WP_090387264.1

18. 3-hydroxyacyl-[acyl-carrier-protein] dehydratase (n-C12:0) (3HAD120), EC 4.2.1.59
   (R)-3-Hydroxydodecanoyl-[acyl-carrier protein] => H2O + Trans-Dodec-2-enoyl-[acyl-carrier protein]  (cytosol)
   Genes: WP_090380635.1 or WP_090383257.1 or WP_090386203.1

19. Enoyl-[acyl-carrier-protein] reductase (NADH) (n-C12:0) (EAR120x), EC 2.3.1.-
   H+ + NADH + Trans-Dodec-2-enoyl-[acyl-carrier protein] => Dodecanoyl-ACP (n-C12:0ACP) + NAD+  (cytosol)
   Genes: WP_090255858.1 or WP_090380678.1

20. 3-oxoacyl-[acyl-carrier-protein] synthase (n-C14:0) (3OAS140), EC 2.3.1.86
   Dodecanoyl-ACP (n-C12:0ACP) + H+ + Malonyl-[acyl-carrier protein] => 3-Oxotetradecanoyl-[acyl-carrier protein] + Acyl carrier protein + CO2  (cytosol)
   Genes: WP_090380139.1 or WP_090380603.1 or WP_090386200.1 or WP_090387263.1 or WP_090387583.1 or WP_090387708.1

21. 3-oxoacyl-[acyl-carrier-protein] reductase (n-C14:0) (3OAR140), EC 2.3.1.86
   3-Oxotetradecanoyl-[acyl-carrier protein] + H+ + NADPH <=> (R)-3-Hydroxytetradecanoyl-[acyl-carrier protein] + NADP+  (cytosol)
   Genes: WP_090376631.1 or WP_090378450.1 or WP_090382479.1 or WP_090387016.1 or WP_090387146.1 or WP_090387264.1

22. 3-hydroxyacyl-[acyl-carrier-protein] dehydratase (n-C14:0) (3HAD140), EC 4.2.1.59
   (R)-3-Hydroxytetradecanoyl-[acyl-carrier protein] => H2O + Trans-Tetradec-2-enoyl-[acyl-carrier protein]  (cytosol)
   Genes: WP_090380635.1 or WP_090383257.1 or WP_090386203.1

23. Enoyl-[acyl-carrier-protein] reductase (NADH) (n-C14:0) (EAR140x), EC 2.3.1.-
   H+ + NADH + Trans-Tetradec-2-enoyl-[acyl-carrier protein] => Myristoyl-ACP (n-C14:0ACP) + NAD+  (cytosol)
   Genes: WP_090255858.1 or WP_090380678.1

24. 3-oxoacyl-[acyl-carrier-protein] synthase (n-C16:0) (3OAS160), EC 2.3.1.86
   H+ + Malonyl-[acyl-carrier protein] + Myristoyl-ACP (n-C14:0ACP) => 3-Oxohexadecanoyl-[acyl-carrier protein] + Acyl carrier protein + CO2  (cytosol)
   Genes: WP_090380139.1 or WP_090380603.1 or WP_090386200.1 or WP_090387263.1 or WP_090387583.1 or WP_090387708.1

25. 3-oxoacyl-[acyl-carrier-protein] reductase (n-C16:0) (3OAR160), EC 2.3.1.86
   3-Oxohexadecanoyl-[acyl-carrier protein] + H+ + NADPH <=> R-3-hydroxypalmitoyl-[acyl-carrier protein] + NADP+  (cytosol)
   Genes: WP_090376631.1 or WP_090378450.1 or WP_090382479.1 or WP_090387016.1 or WP_090387146.1 or WP_090387264.1

26. 3-hydroxyacyl-[acyl-carrier-protein] dehydratase (n-C16:0) (3HAD160), EC 4.2.1.59
   R-3-hydroxypalmitoyl-[acyl-carrier protein] => H2O + Trans-Hexadec-2-enoyl-[acyl-carrier protein]  (cytosol)
   Genes: WP_090380635.1 or WP_090383257.1 or WP_090386203.1

27. Enoyl-[acyl-carrier-protein] reductase (NADH) (n-C16:0) (EAR160x), EC 1.3.1.9
   H+ + NADH + Trans-Hexadec-2-enoyl-[acyl-carrier protein] => NAD+ + Palmitoyl-ACP (n-C16:0ACP)  (cytosol)
   Genes: WP_090255858.1 or WP_090380678.1

28. 3-oxoacyl-[acyl-carrier-protein] synthase (n-C18:0) (3OAS180), EC 2.3.1.41
   H+ + Malonyl-[acyl-carrier protein] + Palmitoyl-ACP (n-C16:0ACP) => 3-Oxooctadecanoyl-[acyl-carrier protein] + Acyl carrier protein + CO2  (cytosol)
   Genes: WP_090380139.1 or WP_090380603.1 or WP_090386200.1 or WP_090387583.1 or WP_090387708.1

29. 3-oxoacyl-[acyl-carrier-protein] reductase (n-C18:0) (3OAR180), EC 1.1.1.100
   3-Oxooctadecanoyl-[acyl-carrier protein] + H+ + NADPH <=> (R)-3-Hydroxyoctadecanoyl-[acyl-carrier protein] + NADP+  (cytosol)
   Genes: WP_090376631.1 or WP_090378450.1 or WP_090382479.1 or WP_090387016.1 or WP_090387146.1 or WP_090387264.1

30. 3-hydroxyacyl-[acyl-carrier-protein] dehydratase (n-C18:0) (3HAD180), EC 4.2.1.61
   (R)-3-Hydroxyoctadecanoyl-[acyl-carrier protein] => H2O + Trans-octadec-2-enoyl-[acyl-carrier protein]  (cytosol)
   Genes: WP_090380635.1 or WP_090383257.1 or WP_090386203.1

31. Enoyl-[acyl-carrier-protein] reductase (NADH) (n-C18:0) (EAR180x), EC 1.3.1.9
   H+ + NADH + Trans-octadec-2-enoyl-[acyl-carrier protein] => NAD+ + Octadecanoyl-ACP (n-C18:0ACP)  (cytosol)
   Genes: WP_090255858.1 or WP_090380678.1

32. Enoyl-[acyl-carrier-protein] reductase (NADPH) (n-C18:0) (EAR180y), EC 1.3.1.10
   H+ + NADPH + Trans-octadec-2-enoyl-[acyl-carrier protein] => NADP+ + Octadecanoyl-ACP (n-C18:0ACP)  (cytosol)
   Genes: WP_090255858.1

33. Acyl-[acyl-carrier-protein] synthetase (n-C14:0) (AACPS1), EC 6.2.1.20
   Acyl carrier protein + ATP + Tetradecanoate (n-C14:0) => AMP + Myristoyl-ACP (n-C14:0ACP) + Diphosphate  (cytosol)
   Genes: WP_090387041.1

34. Fatty-acyl-ACP hydrolase (FA140ACPHi), EC 3.1.2.14
   H2O + Myristoyl-ACP (n-C14:0ACP) => Acyl carrier protein + H+ + Tetradecanoate (n-C14:0)  (cytosol)
   Genes: WP_090382598.1

35. Acyl-[acyl-carrier-protein] synthetase  (n-C14:1) (AACPS2), EC 6.2.1.20
   Acyl carrier protein + ATP + Tetradecenoate (n-C14:1) => AMP + Diphosphate + Cis-tetradec-7-enoyl-[acyl-carrier protein] (n-C14:1)  (cytosol)
   Genes: WP_090387041.1

36. 3-oxoacyl-[acyl-carrier-protein] synthase (n-C16:1) (3OAS161), EC 2.3.1.41
   H+ + Malonyl-[acyl-carrier protein] + Cis-tetradec-7-enoyl-[acyl-carrier protein] (n-C14:1) => 3-oxo-cis-palm-9-eoyl-[acyl-carrier protein] + Acyl carrier protein + CO2  (cytosol)
   Genes: WP_090380139.1 or WP_090380603.1 or WP_090386200.1 or WP_090387583.1

37. 3-oxoacyl-[acyl-carrier-protein] reductase (n-C16:1) (3OAR161), EC 1.1.1.100
   3-oxo-cis-palm-9-eoyl-[acyl-carrier protein] + H+ + NADPH => (R)-3-hydroxy-cis-palm-9-eoyl-[acyl-carrier protein] + NADP+  (cytosol)
   Genes: WP_090376631.1 or WP_090378450.1 or WP_090382479.1 or WP_090387016.1 or WP_090387146.1 or WP_090387264.1

38. 3-hydroxyacyl-[acyl-carrier-protein] dehydratase (n-C16:1) (3HAD161), EC 4.2.1.61
   (R)-3-hydroxy-cis-palm-9-eoyl-[acyl-carrier protein] => H2O + Trans-3-cis-9-palmitoleoyl-[acyl-carrier protein]  (cytosol)
   Genes: WP_090380635.1 or WP_090383257.1 or WP_090386203.1

39. Enoyl-[acyl-carrier-protein] reductase (NADH) (n-C16:1) (EAR161x), EC 1.3.1.9
   H+ + NADH + Trans-3-cis-9-palmitoleoyl-[acyl-carrier protein] => Cis-hexadec-9-enoyl-[acyl-carrier protein] (n-C16:1) + NAD+  (cytosol)
   Genes: WP_090255858.1 or WP_090380678.1

40. 3-oxoacyl-[acyl-carrier-protein] synthase (n-C18:1) (3OAS181), EC 2.3.1.179
   H+ + Cis-hexadec-9-enoyl-[acyl-carrier protein] (n-C16:1) + Malonyl-[acyl-carrier protein] => 3-oxo-cis-vacc-11-enoyl-[acyl-carrier protein] + Acyl carrier protein + CO2  (cytosol)
   Genes: WP_090380139.1 or WP_090380603.1 or WP_090386200.1 or WP_090387583.1 or WP_090387708.1

41. 3-oxoacyl-[acyl-carrier-protein] reductase (n-C18:1) (3OAR181), EC 1.1.1.100
   3-oxo-cis-vacc-11-enoyl-[acyl-carrier protein] + H+ + NADPH => (R)-3-hydroxy-cis-vacc-11-enoyl-[acyl-carrier protein] + NADP+  (cytosol)
   Genes: WP_090376631.1 or WP_090378450.1 or WP_090382479.1 or WP_090387016.1 or WP_090387146.1 or WP_090387264.1

42. 3-hydroxyacyl-[acyl-carrier-protein] dehydratase (n-C18:1) (3HAD181), EC 4.2.1.61
   (R)-3-hydroxy-cis-vacc-11-enoyl-[acyl-carrier protein] => H2O + Trans-3-cis-11-vacceoyl-[acyl-carrier protein]  (cytosol)
   Genes: WP_090380635.1 or WP_090383257.1 or WP_090386203.1

43. Enoyl-[acyl-carrier-protein] reductase (NADH) (n-C18:1) (EAR181x), EC 1.3.1.9
   H+ + NADH + Trans-3-cis-11-vacceoyl-[acyl-carrier protein] => NAD+ + Cis-octadec-11-enoyl-[acyl-carrier protein] (n-C18:1)  (cytosol)
   Genes: WP_090255858.1 or WP_090380678.1

44. Enoyl-[acyl-carrier-protein] reductase (NADPH) (n-C18:1) (EAR181y), EC 1.3.1.10
   H+ + NADPH + Trans-3-cis-11-vacceoyl-[acyl-carrier protein] => NADP+ + Cis-octadec-11-enoyl-[acyl-carrier protein] (n-C18:1)  (cytosol)
   Genes: WP_090255858.1

45. Acyl-[acyl-carrier-protein] synthetase  (n-C16:0) (AACPS3), EC 6.2.1.20
   Acyl carrier protein + ATP + Hexadecanoate (n-C16:0) => AMP + Palmitoyl-ACP (n-C16:0ACP) + Diphosphate  (cytosol)
   Genes: WP_090387041.1

46. Fatty-acyl-ACP hydrolase (FA160ACPHi), EC 3.1.2.14
   H2O + Palmitoyl-ACP (n-C16:0ACP) => Acyl carrier protein + H+ + Hexadecanoate (n-C16:0)  (cytosol)
   Genes: WP_090382598.1

47. Acyl-[acyl-carrier-protein] synthetase  (n-C16:1) (AACPS4)
   Acyl carrier protein + ATP + Hexadecenoate (n-C16:1) => AMP + Cis-hexadec-9-enoyl-[acyl-carrier protein] (n-C16:1) + Diphosphate  (cytosol)
   Genes: WP_090387041.1

48. Fatty-acyl-ACP hydrolase (FA161ACPHi), EC 3.1.2.14
   H2O + Cis-hexadec-9-enoyl-[acyl-carrier protein] (n-C16:1) => Acyl carrier protein + H+ + Hexadecenoate (n-C16:1)  (cytosol)
   Genes: WP_090382598.1

49. Acyl-[acyl-carrier-protein] synthetase  (n-C18:1) (AACPS5)
   Acyl carrier protein + ATP + Octadecenoate (n-C18:1) => AMP + Cis-octadec-11-enoyl-[acyl-carrier protein] (n-C18:1) + Diphosphate  (cytosol)
   Genes: WP_090387041.1

50. Acyl-[acyl-carrier-protein] synthetase  (n-C18:0) (AACPS6), EC 6.2.1.20
   Acyl carrier protein + ATP + Octadecanoate (n-C18:0) => AMP + Octadecanoyl-ACP (n-C18:0ACP) + Diphosphate  (cytosol)
   Genes: WP_090387041.1

51. Acyl-[acyl-carrier-protein] synthetase  (n-C12:0) (AACPS7), EC 6.2.1.
   Acyl carrier protein + ATP + Dodecanoate (n-C12:0) => AMP + Dodecanoyl-ACP (n-C12:0ACP) + Diphosphate  (cytosol)
   Genes: WP_090387041.1

52. Fatty-acyl-ACP hydrolase (FA120ACPHi), EC 3.1.2.21
   Dodecanoyl-ACP (n-C12:0ACP) + H2O => Acyl carrier protein + Dodecanoate (n-C12:0) + H+  (cytosol)
   Genes: WP_090382598.1

53. Acyl-[acyl-carrier-protein] synthetase  (n-C10:0) (AACPS8), EC 6.2.1.20
   Acyl carrier protein + ATP + Decanoate (n-C10:0) => AMP + Decanoyl-ACP (n-C10:0ACP) + Diphosphate  (cytosol)
   Genes: WP_090387041.1

54. Fatty-acyl-ACP hydrolase (FA100ACPHi), EC 3.1.2.21
   Decanoyl-ACP (n-C10:0ACP) + H2O => Acyl carrier protein + Decanoate (n-C10:0) + H+  (cytosol)
   Genes: WP_090382598.1

55. Acyl-[acyl-carrier-protein] synthetase  (n-C8:0) (AACPS9), EC 6.2.1.
   Acyl carrier protein + ATP + Octanoate (n-C8:0) => AMP + Octanoyl-ACP (n-C8:0ACP) + Diphosphate  (cytosol)
   Genes: WP_090387041.1

56. Fatty-acyl-ACP hydrolase (FA80ACPHi), EC 3.1.2.21
   H2O + Octanoyl-ACP (n-C8:0ACP) => Acyl carrier protein + H+ + Octanoate (n-C8:0)  (cytosol)
   Genes: WP_090382598.1

57. Enoyl-[acyl-carrier-protein] reductase (NADPH) (n-C16:1) (EAR161y), EC 1.3.1.10
   H+ + NADPH + Trans-3-cis-9-palmitoleoyl-[acyl-carrier protein] => Cis-hexadec-9-enoyl-[acyl-carrier protein] (n-C16:1) + NADP+  (cytosol)
   Genes: WP_090255858.1

58. Fatty-acyl-ACP hydrolase (FA141ACPHi), EC 3.1.2.14
   H2O + Cis-tetradec-7-enoyl-[acyl-carrier protein] (n-C14:1) => Acyl carrier protein + H+ + Tetradecenoate (n-C14:1)  (cytosol)
   Genes: WP_090382598.1

59. Enoyl-[acyl-carrier-protein] reductase (NADPH) (n-C16:0) (EAR160y), EC 1.3.1.10
   H+ + NADPH + Trans-Hexadec-2-enoyl-[acyl-carrier protein] => NADP+ + Palmitoyl-ACP (n-C16:0ACP)  (cytosol)
   Genes: WP_090255858.1

60. Enoyl-[acyl-carrier-protein] reductase (NADPH) (n-C14:0) (EAR140y), EC 2.3.1.86
   H+ + NADPH + Trans-Tetradec-2-enoyl-[acyl-carrier protein] => Myristoyl-ACP (n-C14:0ACP) + NADP+  (cytosol)
   Genes: WP_090255858.1

61. Enoyl-[acyl-carrier-protein] reductase (NADPH) (n-C12:0) (EAR120y), EC 2.3.1.86
   H+ + NADPH + Trans-Dodec-2-enoyl-[acyl-carrier protein] => Dodecanoyl-ACP (n-C12:0ACP) + NADP+  (cytosol)
   Genes: WP_090255858.1

62. Enoyl-[acyl-carrier-protein] reductase (NADPH) (n-C10:0) (EAR100y), EC 2.3.1.86
   H+ + NADPH + Trans-Dec-2-enoyl-[acyl-carrier protein] => Decanoyl-ACP (n-C10:0ACP) + NADP+  (cytosol)
   Genes: WP_090255858.1

63. Trans-2-decenoyl-ACP isomerase (T2DECAI)
   Trans-Dec-2-enoyl-[acyl-carrier protein] <=> Cis-dec-3-enoyl-[acyl-carrier protein] (n-C10:1)  (cytosol)
   Genes: WP_090386203.1

64. 3-oxoacyl-[acyl-carrier-protein] synthase (n-C12:1) (3OAS121), EC 2.3.1.41
   Cis-dec-3-enoyl-[acyl-carrier protein] (n-C10:1) + H+ + Malonyl-[acyl-carrier protein] => 3-oxo-cis-dodec-5-enoyl-[acyl-carrier protein] + Acyl carrier protein + CO2  (cytosol)
   Genes: WP_090380139.1 or WP_090380603.1 or WP_090386200.1 or WP_090387583.1

65. 3-oxoacyl-[acyl-carrier-protein] reductase (n-C12:1) (3OAR121), EC 1.1.1.100
   3-oxo-cis-dodec-5-enoyl-[acyl-carrier protein] + H+ + NADPH => (R)-3-hydroxy-cis-dodec-5-enoyl-[acyl-carrier protein] + NADP+  (cytosol)
   Genes: WP_090376631.1 or WP_090378450.1 or WP_090382479.1 or WP_090387016.1 or WP_090387146.1 or WP_090387264.1

66. 3-hydroxyacyl-[acyl-carrier-protein] dehydratase (n-C12:1) (3HAD121), EC 4.2.1.61
   (R)-3-hydroxy-cis-dodec-5-enoyl-[acyl-carrier protein] => H2O + Trans-3-cis-5-dodecenoyl-[acyl-carrier protein]  (cytosol)
   Genes: WP_090380635.1 or WP_090383257.1 or WP_090386203.1

67. Enoyl-[acyl-carrier-protein] reductase (NADH) (n-C12:1) (EAR121x), EC 1.3.1.9
   H+ + NADH + Trans-3-cis-5-dodecenoyl-[acyl-carrier protein] => Cis-dodec-5-enoyl-[acyl-carrier protein] (n-C12:1) + NAD+  (cytosol)
   Genes: WP_090255858.1 or WP_090380678.1

68. 3-oxoacyl-[acyl-carrier-protein] synthase (n-C14:1) (3OAS141), EC 2.3.1.41
   Cis-dodec-5-enoyl-[acyl-carrier protein] (n-C12:1) + H+ + Malonyl-[acyl-carrier protein] => 3-oxo-cis-myristol-7-eoyl-[acyl-carrier protein] + Acyl carrier protein + CO2  (cytosol)
   Genes: WP_090380139.1 or WP_090380603.1 or WP_090386200.1 or WP_090387583.1

69. 3-oxoacyl-[acyl-carrier-protein] reductase (n-C14:1) (3OAR141), EC 1.1.1.100
   3-oxo-cis-myristol-7-eoyl-[acyl-carrier protein] + H+ + NADPH => (R)-3-hydroxy-cis-myristol-7-eoyl-[acyl-carrier protein] + NADP+  (cytosol)
   Genes: WP_090376631.1 or WP_090378450.1 or WP_090382479.1 or WP_090387016.1 or WP_090387146.1 or WP_090387264.1

70. 3-hydroxyacyl-[acyl-carrier-protein] dehydratase (n-C14:1) (3HAD141), EC 4.2.1.61
   (R)-3-hydroxy-cis-myristol-7-eoyl-[acyl-carrier protein] => H2O + Trans-3-cis-7-myristoleoyl-[acyl-carrier protein]  (cytosol)
   Genes: WP_090380635.1 or WP_090383257.1 or WP_090386203.1

71. Enoyl-[acyl-carrier-protein] reductase (NADH) (n-C14:1) (EAR141x), EC 1.3.1.9
   H+ + NADH + Trans-3-cis-7-myristoleoyl-[acyl-carrier protein] => NAD+ + Cis-tetradec-7-enoyl-[acyl-carrier protein] (n-C14:1)  (cytosol)
   Genes: WP_090255858.1 or WP_090380678.1

72. Enoyl-[acyl-carrier-protein] reductase (NADPH) (n-C14:1) (EAR141y), EC 1.3.1.10
   H+ + NADPH + Trans-3-cis-7-myristoleoyl-[acyl-carrier protein] => NADP+ + Cis-tetradec-7-enoyl-[acyl-carrier protein] (n-C14:1)  (cytosol)
   Genes: WP_090255858.1

73. Enoyl-[acyl-carrier-protein] reductase (NADPH) (n-C12:1) (EAR121y), EC 1.3.1.10
   H+ + NADPH + Trans-3-cis-5-dodecenoyl-[acyl-carrier protein] => Cis-dodec-5-enoyl-[acyl-carrier protein] (n-C12:1) + NADP+  (cytosol)
   Genes: WP_090255858.1

74. Enoyl-[acyl-carrier-protein] reductase (NADPH) (n-C8:0) (EAR80y), EC 2.3.1.86
   H+ + NADPH + Trans-Oct-2-enoyl-[acyl-carrier protein] => NADP+ + Octanoyl-ACP (n-C8:0ACP)  (cytosol)
   Genes: WP_090255858.1

75. Enoyl-[acyl-carrier-protein] reductase (NADPH) (n-C6:0) (EAR60y), EC 2.3.1.86
   H+ + NADPH + Trans-Hex-2-enoyl-[acyl-carrier protein] => Hexanoyl-ACP (n-C6:0ACP) + NADP+  (cytosol)
   Genes: WP_090255858.1

76. Enoyl-[acyl-carrier-protein] reductase (NADPH) (n-C4:0) (EAR40y), EC 2.3.1.86
   But-2-enoyl-[acyl-carrier protein] + H+ + NADPH => Butyryl-ACP (n-C4:0ACP) + NADP+  (cytosol)
   Genes: WP_090255858.1

77. D-alanine-D-alanine ligase (reversible) (ALAALAr), EC 6.3.2.4
   2 D-Alanine + ATP <=> ADP + D-Alanyl-D-alanine + H+ + Phosphate  (cytosol)
   Genes: WP_090382359.1

78. UDP-N-acetylmuramoyl-L-alanyl-D-glutamyl-meso-2,6-diaminopimeloyl-D-alanyl-D-alanine synthetase (UGMDDS), EC 6.3.2.10
   D-Alanyl-D-alanine + ATP + UDP-N-acetylmuramoyl-L-alanyl-D-gamma-glutamyl-meso-2,6-diaminopimelate => ADP + H+ + Phosphate + UDP-N-acetylmuramoyl-L-alanyl-D-glutamyl-meso-2,6-diaminopimeloyl-D-alanyl-D-alanine  (cytosol)
   Genes: WP_090382333.1

79. Phospho-N-acetylmuramoyl-pentapeptide-transferase (meso-2,6-diaminopimelate) (PAPPT3), EC 2.7.8.13
   Undecaprenyl phosphate + UDP-N-acetylmuramoyl-L-alanyl-D-glutamyl-meso-2,6-diaminopimeloyl-D-alanyl-D-alanine => Undecaprenyl-diphospho-N-acetylmuramoyl-L-alanyl-D-glutamyl-meso-2,6-diaminopimeloyl-D-alanyl-D-alanine + UMP  (cytosol)
   Genes: WP_090382339.1

80. UDP-N-acetylglucosamine-N-acetylmuramyl-(pentapeptide)pyrophosphoryl-undecaprenol N-acetylglucosamine transferase (UAGPT3), EC 2.4.1.227
   UDP-N-acetyl-D-glucosamine + Undecaprenyl-diphospho-N-acetylmuramoyl-L-alanyl-D-glutamyl-meso-2,6-diaminopimeloyl-D-alanyl-D-alanine => H+ + Undecaprenyl-diphospho-N-acetylmuramoyl-(N-acetylglucosamine)-L-ala-D-glu-meso-2,6-diaminopimeloyl-D-ala-D-ala + UDP  (cytosol)
   Genes: WP_090382351.1

81. Ethanolamine ammonia-lyase (ETHAAL), EC 4.3.1.7
   Ethanolamine => Acetaldehyde + Ammonium  (cytosol)

82. Fatty-acid-CoA ligase (decanoate transport via vectoral Co-A coupling) (FACOAL100t2pp)
   ATP [cytosol] + CoA [cytosol] + Decanoate (n-C10:0) [periplasm] + H+ [periplasm] => AMP [cytosol] + Decanoyl-CoA (n-C10:0CoA) [cytosol] + H+ [cytosol] + Diphosphate [cytosol]
   Genes: WP_090380142.1 or WP_090382638.1 or WP_090383152.1 or WP_090385901.1

83. Fatty-acid-CoA thioesterase (decanoate) (FACOAE100), EC 3.1.2.2
   Decanoyl-CoA (n-C10:0CoA) + H2O => CoA + Decanoate (n-C10:0) + H+  (cytosol)
   Genes: WP_090376999.1

84. Fatty-acid-CoA ligase (dodecanoate transport via vectoral Co-A coupling) (FACOAL120t2pp)
   ATP [cytosol] + CoA [cytosol] + Dodecanoate (n-C12:0) [periplasm] + H+ [periplasm] => AMP [cytosol] + Dodecanoyl-CoA (n-C12:0CoA) [cytosol] + H+ [cytosol] + Diphosphate [cytosol]
   Genes: WP_090380142.1 or WP_090382638.1 or WP_090383152.1 or WP_090385901.1

85. Fatty-acid-CoA thioesterase (dodecanoate) (FACOAE120), EC 3.1.2.2
   Dodecanoyl-CoA (n-C12:0CoA) + H2O => CoA + Dodecanoate (n-C12:0) + H+  (cytosol)
   Genes: WP_090376999.1

86. Fatty-acid-CoA ligase (tetradecanoate transport via vectoral Co-A coupling) (FACOAL140t2pp)
   ATP [cytosol] + CoA [cytosol] + H+ [periplasm] + Tetradecanoate (n-C14:0) [periplasm] => AMP [cytosol] + H+ [cytosol] + Diphosphate [cytosol] + Tetradecanoyl-CoA (n-C14:0CoA) [cytosol]
   Genes: WP_090380142.1 or WP_090382638.1 or WP_090383152.1 or WP_090385901.1

87. Fatty-acid-CoA thioesterase (tetradecanoate) (FACOAE140), EC 3.1.2.2
   H2O + Tetradecanoyl-CoA (n-C14:0CoA) => CoA + H+ + Tetradecanoate (n-C14:0)  (cytosol)
   Genes: WP_090376999.1 or WP_090378460.1

88. Fatty-acid-CoA ligase (tetradecenoate transport via vectoral Co-A coupling) (FACOAL141t2pp)
   ATP [cytosol] + CoA [cytosol] + H+ [periplasm] + Tetradecenoate (n-C14:1) [periplasm] => AMP [cytosol] + H+ [cytosol] + Diphosphate [cytosol] + Tetradecenoyl-CoA (n-C14:1CoA) [cytosol]
   Genes: WP_090380142.1 or WP_090382638.1 or WP_090385901.1

89. Fatty-acid-CoA thioesterase (tetradecenoate) (FACOAE141)
   H2O + Tetradecenoyl-CoA (n-C14:1CoA) => CoA + H+ + Tetradecenoate (n-C14:1)  (cytosol)
   Genes: WP_090376999.1

90. Fatty-acid-CoA ligase (hexadecanoate transport via vectoral Co-A coupling) (FACOAL160t2pp)
   ATP [cytosol] + CoA [cytosol] + H+ [periplasm] + Hexadecanoate (n-C16:0) [periplasm] => AMP [cytosol] + H+ [cytosol] + Palmitoyl-CoA (n-C16:0CoA) [cytosol] + Diphosphate [cytosol]
   Genes: WP_090380142.1 or WP_090382638.1 or WP_090383152.1 or WP_090385901.1

91. Fatty-acid-CoA thioesterase (hexadecanoate) (FACOAE160), EC 3.1.2.22
   H2O + Palmitoyl-CoA (n-C16:0CoA) => CoA + H+ + Hexadecanoate (n-C16:0)  (cytosol)
   Genes: WP_090376999.1 or WP_090378460.1

92. Fatty-acid-CoA ligase (hexadecenoate transport via vectoral Co-A coupling) (FACOAL161t2pp)
   ATP [cytosol] + CoA [cytosol] + H+ [periplasm] + Hexadecenoate (n-C16:1) [periplasm] => AMP [cytosol] + H+ [cytosol] + Hexadecenoyl-CoA (n-C16:1CoA) [cytosol] + Diphosphate [cytosol]
   Genes: WP_090380142.1 or WP_090382638.1 or WP_090385901.1

93. Fatty-acid-CoA thioesterase (hexadecenoate) (FACOAE161)
   H2O + Hexadecenoyl-CoA (n-C16:1CoA) => CoA + H+ + Hexadecenoate (n-C16:1)  (cytosol)
   Genes: WP_090376999.1 or WP_090378460.1

94. Fatty-acid-CoA ligase (octadecanoate transport via vectoral Co-A coupling) (FACOAL180t2pp)
   ATP [cytosol] + CoA [cytosol] + H+ [periplasm] + Octadecanoate (n-C18:0) [periplasm] => AMP [cytosol] + H+ [cytosol] + Diphosphate [cytosol] + Stearoyl-CoA (n-C18:0CoA) [cytosol]
   Genes: WP_090380142.1 or WP_090382638.1 or WP_090385901.1

95. Fatty-acid-CoA thioesterase (octadecanoate) (FACOAE180), EC 3.1.2.2
   H2O + Stearoyl-CoA (n-C18:0CoA) => CoA + H+ + Octadecanoate (n-C18:0)  (cytosol)
   Genes: WP_090376999.1

96. Fatty-acid-CoA ligase (octadecenoate transport via vectoral Co-A coupling) (FACOAL181t2pp)
   ATP [cytosol] + CoA [cytosol] + H+ [periplasm] + Octadecenoate (n-C18:1) [periplasm] => AMP [cytosol] + H+ [cytosol] + Octadecenoyl-CoA (n-C18:1CoA) [cytosol] + Diphosphate [cytosol]
   Genes: WP_090380142.1 or WP_090382638.1 or WP_090385901.1

97. Fatty-acid-CoA thioesterase (octadecenoate) (FACOAE181)
   H2O + Octadecenoyl-CoA (n-C18:1CoA) => CoA + H+ + Octadecenoate (n-C18:1)  (cytosol)
   Genes: WP_090376999.1

98. Fatty-acid-CoA ligase (hexanoate transport via vectoral Co-A coupling) (FACOAL60t2pp)
   ATP [cytosol] + CoA [cytosol] + H+ [periplasm] + Hexanoate (n-C6:0) [periplasm] => AMP [cytosol] + H+ [cytosol] + Hexanoyl-CoA (n-C6:0CoA) [cytosol] + Diphosphate [cytosol]
   Genes: WP_090380142.1 or WP_090382638.1 or WP_090383152.1 or WP_090385901.1

99. Fatty-acid-CoA thioesterase (hexanoate) (FACOAE60)
   H2O + Hexanoyl-CoA (n-C6:0CoA) => CoA + H+ + Hexanoate (n-C6:0)  (cytosol)
   Genes: WP_090376999.1

100. Fatty-acid-CoA ligase (octanoate transport via vectoral Co-A coupling) (FACOAL80t2pp)
   ATP [cytosol] + CoA [cytosol] + H+ [periplasm] + Octanoate (n-C8:0) [periplasm] => AMP [cytosol] + H+ [cytosol] + Octanoyl-CoA (n-C8:0CoA) [cytosol] + Diphosphate [cytosol]
   Genes: WP_090380142.1 or WP_090382638.1 or WP_090383152.1 or WP_090385901.1

101. Fatty-acid-CoA thioesterase (octanoate) (FACOAE80)
   H2O + Octanoyl-CoA (n-C8:0CoA) => CoA + H+ + Octanoate (n-C8:0)  (cytosol)
   Genes: WP_090376999.1

102. Glucosamine-1-phosphate N-acetyltransferase (G1PACT), EC 2.3.1.157
   Acetyl-CoA + D-Glucosamine 1-phosphate => N-Acetyl-D-glucosamine 1-phosphate + CoA + H+  (cytosol)
   Genes: WP_090378649.1

103. UDP-N-acetylglucosamine diphosphorylase (UAGDP), EC 2.7.7.23
   N-Acetyl-D-glucosamine 1-phosphate + H+ + UTP => Diphosphate + UDP-N-acetyl-D-glucosamine  (cytosol)
   Genes: WP_090378649.1

104. UDP-N-acetylglucosamine 1-carboxyvinyltransferase (UAGCVT), EC 2.5.1.7
   Phosphoenolpyruvate + UDP-N-acetyl-D-glucosamine => Phosphate + UDP-N-acetyl-3-O-(1-carboxyvinyl)-D-glucosamine  (cytosol)
   Genes: WP_090377055.1

105. UDP-N-acetylenolpyruvoylglucosamine reductase (UAPGR), EC 1.3.1.98
   H+ + NADPH + UDP-N-acetyl-3-O-(1-carboxyvinyl)-D-glucosamine => NADP+ + UDP-N-acetylmuramate  (cytosol)
   Genes: WP_090387280.1

106. UDP-N-acetylmuramoyl-L-alanine synthetase (UAMAS), EC 6.3.2.8
   L-Alanine + ATP + UDP-N-acetylmuramate => ADP + H+ + Phosphate + UDP-N-acetylmuramoyl-L-alanine  (cytosol)
   Genes: WP_090382356.1

107. UDP-N-acetylmuramoyl-L-alanyl-D-glutamate synthetase (UAMAGS), EC 6.3.2.9
   ATP + D-Glutamate + UDP-N-acetylmuramoyl-L-alanine => ADP + H+ + Phosphate + UDP-N-acetylmuramoyl-L-alanyl-D-glutamate  (cytosol)
   Genes: WP_090382345.1

108. UDP-N-acetylmuramoyl-L-alanyl-D-glutamyl-meso-2,6-diaminopimelate synthetase (UAAGDS), EC 6.3.2.13
   Meso-2,6-Diaminoheptanedioate + ATP + UDP-N-acetylmuramoyl-L-alanyl-D-glutamate => ADP + H+ + Phosphate + UDP-N-acetylmuramoyl-L-alanyl-D-gamma-glutamyl-meso-2,6-diaminopimelate  (cytosol)
   Genes: WP_090382329.1

109. Alpha-D-glucose cytidylyltransferase (G1PCTYT), EC 2.7.7.33
   CTP + D-Glucose 1-phosphate + H+ <=> Diphosphate + CDP-glucose  (cytosol)
   Genes: WP_090387548.1

110. CDP glucose 4 6 dehydratase (CDPGLC46DH), EC 4.2.1.45
   CDP-glucose => H2O + CDP-4-dehydro-6-deoxy-D-glucose  (cytosol)

111. CDP 4 dehydro 6 deoxyglucose reductase (CDP4D6DGLCRx)
   H+ + NADH + CDP-4-dehydro-6-deoxy-D-glucose => H2O + NAD+ + CDP-4-dehydro-3-6-dideoxy-D-glucose  (cytosol)

112. CDP abequose synthase (CDPABEQS)
   H+ + NADH + CDP-4-dehydro-3-6-dideoxy-D-glucose => NAD+ + CDP-abequose  (cytosol)

113. Abequosyl transferase (UDCPAT)
   CDP-abequose + Undecaprenyl diphosphate galactose-rhamnose-mannose => CDP + H+ + Undecaprenyl diphosphate galactose-rhamnose-mannose-abequose  (cytosol)

114. O-antigen Acetyl-Transferase (OACT)
   Acetyl-CoA + Undecaprenyl diphosphate galactose-rhamnose-mannose-abequose => CoA + Undecaprenyl diphosphate galactose-rhamnose-mannose-abequose-acetyl  (cytosol)

115. Glucose-1-phosphate thymidylyltransferase (G1PTT), EC 2.7.7.24
   DTTP + D-Glucose 1-phosphate + H+ => DTDPglucose + Diphosphate  (cytosol)
   Genes: WP_090376275.1 or WP_090377910.1 or WP_090387548.1

116. DTDPglucose 4,6-dehydratase (TDPGDH), EC 4.2.1.46
   DTDPglucose => DTDP-4-dehydro-6-deoxy-D-glucose + H2O  (cytosol)
   Genes: WP_090376272.1 or WP_090377907.1

117. DTDP-4-dehydrorhamnose 3,5-epimerase (TDPDRE), EC 5.1.3.13
   DTDP-4-dehydro-6-deoxy-D-glucose => DTDP-4-dehydro-6-deoxy-L-mannose  (cytosol)
   Genes: WP_090377914.1 or WP_090387546.1

118. DTDP-4-dehydrorhamnose reductase (TDPDRR), EC 1.1.1.133
   DTDP-4-dehydro-6-deoxy-L-mannose + H+ + NADPH => DTDP-L-rhamnose + NADP+  (cytosol)
   Genes: WP_090377293.1 or WP_090377917.1 or WP_090387455.1

119. Rhamnosyl transferase (UDCPRT)
   DTDP-L-rhamnose + Undecaprenyl diphosphate galactose => DTDP + H+ + Undecaprenyl diphosphate galactose-rhamnose  (cytosol)

120. Mannosyl transferase (UDCPMT)
   GDP-D-mannose + Undecaprenyl diphosphate galactose-rhamnose => GDP + H+ + Undecaprenyl diphosphate galactose-rhamnose-mannose  (cytosol)

121. UTP-glucose-1-phosphate uridylyltransferase (irreversible) (GALUi), EC 2.7.7.9
   D-Glucose 1-phosphate + H+ + UTP => Diphosphate + UDPglucose  (cytosol)
   Genes: WP_090386263.1

122. UDPglucose 6-dehydrogenase (UDPGD), EC 1.1.1.22
   H2O + 2 NAD+ + UDPglucose => 3 H+ + 2 NADH + UDP-D-glucuronate  (cytosol)
   Genes: WP_090386261.1 or WP_090387863.1

123. Glutamine-fructose-6-phosphate transaminase (GF6PTA), EC 2.6.1.16
   D-Fructose 6-phosphate + L-Glutamine => D-Glucosamine 6-phosphate + L-Glutamate  (cytosol)
   Genes: WP_090378639.1

124. Phosphoglucosamine mutase (PGAMT), EC 5.4.2.10
   D-Glucosamine 1-phosphate <=> D-Glucosamine 6-phosphate  (cytosol)
   Genes: WP_090375368.1 or WP_090375830.1

125. Glutamate racemase (GLUR), EC 5.1.1.3
   D-Glutamate <=> L-Glutamate  (cytosol)
   Genes: WP_090375683.1

126. Mannose-1-phosphate guanylyltransferase (GDP) (MAN1PT2), EC 2.7.7.22
   GDP + H+ + D-Mannose 1-phosphate => GDP-D-mannose + Phosphate  (cytosol)
   Genes: WP_090376526.1 or WP_090377494.1

127. Myo-inositol 1-phosphatase (MI1PP), EC 3.1.3.25
   H2O + 1D-myo-Inositol 1-phosphate => Myo-Inositol + Phosphate  (cytosol)
   Genes: WP_090375523.1

128. Undecaprenyl-diphosphatase (UDCPDP)
   H2O + Undecaprenyl diphosphate => H+ + Phosphate + Undecaprenyl phosphate  (cytosol)
   Genes: WP_090386660.1

129. Undecaprenol-phosphate galactosephosphotransferase (UDCPGT)
   2 H+ + Undecaprenyl phosphate + UDPgalactose => UMP + Undecaprenyl diphosphate galactose  (cytosol)

130. Undecaprenyl phosphate 4-amino-4-deoxy L-arabinose synthase (UPLA4NT)
   Undecaprenyl phosphate + Uridine 5''-diphospho-{beta}-4-deoxy-4-amino-L-arabinose => Undecaprenyl phosphate-4-amino-4-deoxy-L-arabinose + UDP  (cytosol)
   Genes: WP_090381748.1